2725477.13 (emmamglass/ProbioticsAndWomensHealth): alpha-Linolenic acid metabolism
Organism: Pseudomonas tohonis
3 reactions and 4 genes.
The model file names no subsystems; reactions are grouped by the subsystem or pathway that their identifiers have in BiGG, VMH, KEGG or MetaCyc, so a group may be only a fragment of its pathway.
Identifiers like palc:A0T30_14510 are KEGG genes, often of other species, which seem to stand in for this genome's matching genes.

1. rxn07689 (rxn07689_c), EC 2.3.1.16
   (+)-7-Isojasmonic acid CoA + Acetyl-CoA <-> 3-Oxo-OPC4-CoA + CoA  (cytosol)
   Genes: palc:A0T30_14510 or pkc:PKB_3161 or pset:THL1_1390 or pkc:PKB_2690

2. rxn07681 (rxn07681_c), EC 2.3.1.16
   OPC6-CoA + Acetyl-CoA <-> 3-Oxo-OPC8-CoA + CoA  (cytosol)
   Genes: palc:A0T30_14510 or pkc:PKB_3161 or pset:THL1_1390 or pkc:PKB_2690

3. rxn07685 (rxn07685_c), EC 2.3.1.16
   OPC4-CoA + Acetyl-CoA <-> 3-Oxo-OPC6-CoA + CoA  (cytosol)
   Genes: palc:A0T30_14510 or pkc:PKB_3161 or pset:THL1_1390 or pkc:PKB_2690

Genes: palc:A0T30_14510, pkc:PKB_3161, pset:THL1_1390, pkc:PKB_2690